One subsystem of EMBL GEMs Jannaschia helgolandensis DSM 14858, a genome-scale metabolic model of Jannaschia helgolandensis DSM 14858: 6 reactions and 4 genes.
The model file names no subsystems; reactions are grouped by the subsystem or pathway that their identifiers have in BiGG, VMH, KEGG or MetaCyc, so a group may be only a fragment of its pathway.

reaction | equation | compartment | EC | gene rule | PMID
Acetyl CoA C acyltransferase  decanoyl CoA | Acetyl-CoA + Decanoyl CoA <=> 3-Oxododecanoyl-CoA + CoA | cytosol | 2.3.1.16 | - | -
Acetyl CoA C acyltransferase  dodecanoyl CoA | Acetyl-CoA + Dodecanoyl CoA n C120CoA <=> 3-Oxotetradecanoyl-CoA + CoA | cytosol | - | - | -
Acyl CoA dehydrogenase  2 methylbutnoyl CoA | O2 + 2 2-Methylbutanoyl-CoA => 2 H2O + 2 Trans-2-Methylbut-2-enoyl-CoA | cytosol | 1.3.99.2 | BMY38_RS10105 [WP_092762428_1] | -
Acyl CoA dehydrogenase  decanoyl CoA | NAD+ + Decanoyl CoA <=> Trans-Dec-2-enoyl-CoA + H+ + NADH | cytosol | 1.1.1, 1.3.99.3 | BMY38_RS06905 [WP_092760964_1] or BMY38_RS10105 [WP_092762428_1] | -
Acyl CoA dehydrogenase  dodecanoyl CoA | NAD+ + Dodecanoyl CoA n C120CoA <=> H+ + NADH + Trans Dodec 2 enoyl CoA | cytosol | - | BMY38_RS06905 [WP_092760964_1] or BMY38_RS10105 [WP_092762428_1] | -
B-ketoacyl synthetase (n-C14:0) | Acetyl-CoA + 17 H+ + 6 Malonyl-CoA + 12 NADPH => 6 CO2 + 7 CoA + 5 H2O + 12 NADP+ + Tetradecanoate (n-C14:0) | cytosol | 2.3.1.41 | BMY38_RS07455 [WP_092761460_1] and BMY38_RS10645 [WP_092762621_1] | -

Subsystem: Lipids